Organism: Candidatus Termititenax aidoneus. Proteins placed by automatic annotation (unreviewed entries).

Member: acyl phosphate:glycerol-3-phosphate acyltransferase (EC 2.3.1.275). Genes: plsY (NO1_1117, A0A388TAQ8)
  an acyl phosphate + sn-glycerol 3-phosphate = a 1-acyl-sn-glycero-3-phosphate + phosphate [RHEA:34075]
Member: phosphate acyltransferase (EC 2.3.1.274). Genes: plsX (NO1_1966, A0A388TDS2)
  a fatty acyl-[ACP] + phosphate = an acyl phosphate + holo-[ACP] [RHEA:42292]

Pathway: phospholipid metabolism (lipid metabolism) in Candidatus Termititenax aidoneus.
